Kosakonia sacchari SP1
======================

Carbohydrate-active enzymes of this genome, by CAZy family (locus or protein name [GenBank protein]).
Taxonomy ID: 1235834
Lineage: cellular organisms; Bacteria; Pseudomonadati; Pseudomonadota; Gammaproteobacteria; Enterobacterales; Enterobacteriaceae; Kosakonia; Kosakonia sacchari
Glycoside Hydrolases (GH) in 69 proteins; GlycosylTransferases (GT) in 43 proteins; Polysaccharide Lyases (PL) in 5 proteins; Carbohydrate Esterases (CE) in 6 proteins; Carbohydrate-Binding Modules (CBM) in 8 proteins

GH1 (9): C813_20795 [AHJ76879.1]; C813_19935 [AHJ76728.1]; C813_15805 [AHJ76013.1]; C813_09205 [AHJ74889.1]; C813_07755 [AHJ74643.1]; C813_19620 [AHJ76669.1]; C813_07625 [AHJ74620.1]; C813_25030 [AIA25124.1]; C813_26285 [AIA25293.1]
GH2 (1): C813_09670 (LacZ) [AHJ74969.1]
GH3 (3): C813_23685 [AHJ77380.1]; C813_05515 [AHJ74265.1]; C813_24690 [AIA25082.1]
GH4 (3): C813_22005 [AHJ77094.1]; C813_20520 [AHJ76828.1]; C813_15605 [AHJ75979.1]
GH8 (2): C813_16510 [AHJ76128.1]; C813_16550 [AHJ76136.1]
GH13 (5): C813_12525 [AHJ75467.1]; C813_00595 [AHJ73431.1]; C813_03760 [AHJ73965.1]; C813_16280 (MalS) [AHJ76088.1]; C813_24545 [AIA25063.1]
GH15 (1): C813_20785 [AHJ76877.1]
GH20 (2): C813_08265 [AHJ74733.1]; C813_12500 [AHJ75464.1]
GH23 (4): C813_19385 (MltC) [AHJ76624.1]; C813_11700 [AHJ75325.1]; C813_21860 [AHJ77067.1]; C813_01395 (EmtA) [AHJ73572.1]
GH23+CBM50+CBM50 (1): C813_10715 (MltD) [AHJ75148.1]
GH24 (5): C813_01470 [AHJ73587.1]; C813_12365 [AHJ75440.1]; C813_21590 [AHJ77019.1]; C813_07255 [AHJ74556.1]; C813_25395 [AIA25173.1]
GH28 (1): C813_06280 [AHJ74398.1]
GH31 (2): C813_15970 [AHJ76038.1]; C813_07600 [AHJ74615.1]
GH32 (3): C813_21115 [AHJ76934.1]; C813_20350 [AHJ76800.1]; C813_20360 [AHJ76802.1]
GH33 (1): C813_04045 [AHJ74018.1]
GH37 (2): C813_16630 (TreF) [AHJ76149.1]; C813_01410 (TreA) [AHJ73575.1]
GH42 (1): C813_23820 [AHJ77403.1]
GH43 (1): C813_11200 [AHJ75231.1]
GH53 (1): C813_23815 [AHJ77402.1]
GH73 (2): C813_05665 (FlgJ) [AHJ74292.1]; C813_21290 (FlgJ) [AHJ76965.1]
GH77 (1): C813_25835 (MalQ) [AIA25235.1]
GH88 (1): C813_18865 [AHJ76536.1]
GH102 (1): C813_20070 (MltA) [AHJ76750.1]
GH103 (1): C813_20875 [AHJ76895.1]
GH105 (1): C813_00925 [AHJ73490.1]
GH154 (1): C813_18855 [AHJ76534.1]
GH186 (2): C813_05830 (MdoG) [AHJ74321.1]; C813_02985 (MdoD) [AHJ73837.1]
GHnc (7): C813_16285 [AHJ76089.2]; C813_13200 [AHJ75582.1]; C813_15630 [AHJ75984.1]; C813_03440 [AHJ73915.1]; C813_02945 [AHJ73831.1]; C813_19240 [AHJ76600.2]; C813_05565 [AHJ74275.1]
GT2 (12): C813_24060 [AHJ77444.1]; C813_16855 [AHJ76187.1]; C813_00630 [AHJ73438.1]; C813_16540 (BcsA) [AHJ76134.1]; C813_16490 [AHJ77502.1]; C813_05825 [AHJ74320.1]; C813_00030 [AHJ73334.1]; C813_00635 [AHJ73439.1]; C813_16110 [AHJ76061.1]; C813_24040 [AHJ77440.1]; C813_25750 [AIA25221.1]; C813_26580 [ANR86139.1]
GT4 (5): C813_24085 [AHJ77448.1]; C813_16125 [AHJ76064.1]; C813_24115 [AHJ77454.1]; C813_16120 [AHJ76063.1]; C813_00010 [AHJ77462.1]
GT5 (1): C813_17085 (GlgA) [AHJ76231.1]
GT8 (1): C813_10285 [AHJ75077.1]
GT9 (3): C813_16130 [AHJ76065.1]; C813_16140 [AHJ76066.1]; C813_25755 [AIA25222.1]
GT19 (1): C813_10880 (LpxB) [AHJ75172.1]
GT20 (1): C813_00805 [AHJ73468.1]
GT26 (1): C813_14550 [AHJ75797.1]
GT28 (1): C813_11300 (MurG) [AHJ75250.1]
GT30 (1): C813_16095 [AHJ76058.1]
GT32 (1): C813_05275 (fragment) [AHJ74223.1]
GT35 (2): C813_17125 [AHJ76239.1]; C813_17090 [AHJ76232.1]
GT51 (4): C813_18075 (MtgA) [AHJ76400.1]; C813_17235 (MrcA) [AHJ76255.1]; C813_22025 [AHJ77097.2]; C813_25305 (MrcB) [AIA25162.1]
GT56 (1): C813_14560 [AHJ75799.1]
GT83 (1): C813_16870 (ArnT) [AHJ76190.1]
GT112 (1): C813_04735 [AHJ74130.1]
GT119 (2): C813_11305 [AHJ75251.1]; C813_08460 [AHJ74763.1]
GT120 (1): C813_14555 [AHJ75798.1]
GTnc (3): C813_24050 [AHJ77442.1]; C813_00020 [AHJ73332.1]; C813_26575 [ANR86138.1]
PL2 (1): C813_09120 [AHJ74876.1]
PL5 (1): C813_03495 [AHJ73924.1]
PL9 (1): C813_15435 [AHJ75946.1]
PL22 (2): C813_19860 [AHJ76714.1]; C813_19880 [AHJ76718.1]
CE4 (1): C813_10665 [AHJ75140.1]
CE8 (2): C813_19100 [AHJ76577.1]; C813_07915 [AHJ74673.1]
CE9 (1): C813_08295 (NagA) [AHJ74739.1]
CE11 (1): C813_11270 (LpxC) [AHJ75244.1]
CE12 (1): C813_26020 [AIA25259.1]
CBM34+GH13 (1): C813_10090 [AHJ75040.1]
CBM48+GH13 (3): C813_03745 [AHJ73964.1]; C813_17070 [AHJ76228.1]; C813_17075 [AHJ76229.1]
CBM50 (3): C813_19685 [AHJ76682.1]; C813_20170 (NlpD) [AHJ76770.1]; C813_24235 [AIA25026.1]